EMBL GEMs Pseudoalteromonas atlantica T6c: Transport, Outer Membrane Porin
Organism: Pseudoalteromonas atlantica T6c
69 reactions and 4 genes.
The model file names no subsystems; reactions are grouped by the subsystem or pathway that their identifiers have in BiGG, VMH, KEGG or MetaCyc, so a group may be only a fragment of its pathway.

- Acetoacetate [extracellular space] ⇌ Acetoacetate [periplasm]. Acetoacetate transport via diffusion (extracellular to periplasm), no gene assigned.
- Acetate [extracellular space] ⇌ Acetate [periplasm]. Acetate transport via diffusion (extracellular to periplasm), encoded by WP_006994964.1.
- Adenine [extracellular space] ⇌ Adenine [periplasm]. Adenine transport via diffusion (extracellular to periplasm), no gene assigned.
- L-Alanine [extracellular space] ⇌ L-Alanine [periplasm]. L-alanine transport via diffusion (extracellular to periplasm), no gene assigned.
- Arsenite [extracellular space] ⇌ Arsenite [periplasm]. Arsenite transport via diffusion (extracellular to periplasm), no gene assigned.
- Butyrate (n-C4:0) [extracellular space] ⇌ Butyrate (n-C4:0) [periplasm]. Butyrate transport via diffusion (extracellular to periplasm), encoded by WP_006994964.1.
- Calcium [extracellular space] ⇌ Calcium [periplasm]. Calcium (Ca+2) transport via diffusion (extracellular to periplasm) (EC 3.6.3.8), encoded by WP_006994964.1.
- Cadmium [extracellular space] ⇌ Cadmium [periplasm]. Cadmium (Cd+2) transport via diffusion (extracellular to periplasm), encoded by WP_006994964.1.
- Chloride [extracellular space] ⇌ Chloride [periplasm]. Chloride (Cl-1) transport via diffusion (extracellular to periplasm), encoded by WP_006994964.1.
- Chloramphenicol [extracellular space] ⇌ Chloramphenicol [periplasm]. Chloramphenicol transport via diffusion (extracellular to periplasm), no gene assigned.
- CO2 [extracellular space] ⇌ CO2 [periplasm]. CO2 transport via diffusion (extracellular to periplasm), encoded by WP_006994964.1.
- Co2+ [extracellular space] ⇌ Co2+ [periplasm]. Cobalt (Co+2) transport via diffusion (extracellular to periplasm), encoded by WP_006994964.1.
- Cu2+ [extracellular space] ⇌ Cu2+ [periplasm]. Copper (Cu+2) transport via diffusion (extracellular to periplasm), encoded by WP_006994964.1.
- Cyanate [extracellular space] ⇌ Cyanate [periplasm]. Cyanate transport via diffusion (extracellular to periplasm), no gene assigned.
- D Arabinose [extracellular space] ⇌ D Arabinose [periplasm]. D-arabinose transport via diffusion (extracellular to periplasm), encoded by WP_011574148.1.
- Decanoate (n-C10:0) [extracellular space] ⇌ Decanoate (n-C10:0) [periplasm]. Decanoate transport via diffusion (extracellular to periplasm), no gene assigned.
- Doxorubicin [extracellular space] ⇌ Doxorubicin [periplasm]. Doxorubicin transport via diffusion (extracellular to periplasm), no gene assigned.
- Ethanolamine [extracellular space] ⇌ Ethanolamine [periplasm]. Ethanolamine transport via diffusion (extracellular), no gene assigned.
- Ethanol [extracellular space] ⇌ Ethanol [periplasm]. Ethanol transport via diffusion (extracellular to periplasm), encoded by WP_006994964.1.
- Fe2+ [extracellular space] ⇌ Fe2+ [periplasm]. Iron (II) transport via diffusion (extracellular to periplasm), encoded by WP_006994964.1.
- Fe3+ [extracellular space] ⇌ Fe3+ [periplasm]. Iron (III) transport via diffusion (extracellular to periplasm), encoded by WP_006994964.1.
- Ferrioxamine-B [extracellular space] ⇌ Ferrioxamine-B [periplasm]. Ferrioxamine B transport via diffusion extracellular to periplasm, no gene assigned.
- Formate [extracellular space] ⇌ Formate [periplasm]. Formate transport via diffusion (extracellular to periplasm), encoded by WP_006994964.1.
- L-Fucose [extracellular space] ⇌ L-Fucose [periplasm]. L-fucose transport via diffusion (extracellular to periplasm), no gene assigned.
- Fusidic acid [extracellular space] ⇌ Fusidic acid [periplasm]. Fusidic acid transport via diffusion (extracellular to periplasm), no gene assigned.
- Sn-Glycero-3-phosphocholine [extracellular space] ⇌ Sn-Glycero-3-phosphocholine [periplasm]. Glycero-3-phosphocholine transport via diffusion (extracellular to periplasm), no gene assigned.
- Sn-Glycero-3-phosphoethanolamine [extracellular space] ⇌ Sn-Glycero-3-phosphoethanolamine [periplasm]. Glycero-3-phosphoethanolamine transport via diffusion (extracellular to periplasm), no gene assigned.
- Sn-Glycero-3-phospho-1-inositol [extracellular space] ⇌ Sn-Glycero-3-phospho-1-inositol [periplasm]. Glycero-3-phospho-1-inositol transport via diffusion (extracellular to periplasm), no gene assigned.
- Glycerophosphoserine [extracellular space] ⇌ Glycerophosphoserine [periplasm]. Glycerophosphserine transport via diffusion (extracellular to periplasm), no gene assigned.
- L-Galactonate [extracellular space] ⇌ L-Galactonate [periplasm]. L-galactonate transport via diffusion (extracellular to periplasm), no gene assigned.
- D-Galactonate [extracellular space] ⇌ D-Galactonate [periplasm]. D-galactonate transport via diffusion (extracellular to periplasm), no gene assigned.
- D-Galactose [extracellular space] ⇌ D-Galactose [periplasm]. D-galactose transport via diffusion (extracellular to periplasm), no gene assigned.
- D-Galacturonate [extracellular space] ⇌ D-Galacturonate [periplasm]. D-galacturonate transport via diffusion (extracellular to periplasm), encoded by WP_006994964.1.
- D-Glucuronate [extracellular space] ⇌ D-Glucuronate [periplasm]. D-glucuronat transport via diffusion (extracellular to periplasm), encoded by WP_006994964.1.
- L-Glutamine [extracellular space] ⇌ L-Glutamine [periplasm]. L-glutamine transport via diffusion (extracellular to periplasm), no gene assigned.
- Glycerol [extracellular space] ⇌ Glycerol [periplasm]. Glycerol transport via diffusion (extracellular to periplasm), encoded by WP_006994964.1.
- Glycine [extracellular space] ⇌ Glycine [periplasm]. Glycine transport via diffusion (extracellular to periplasm), no gene assigned.
- H2O [extracellular space] ⇌ H2O [periplasm]. H2O transport via diffusion (extracellular to periplasm), encoded by WP_006994964.1 or WP_011575701.1 or WP_011576691.1 (can also be spontaneous).
- H2 [extracellular space] ⇌ H2 [periplasm]. Hydrogen transport via diffusion (extracellular to periplasm), encoded by WP_006994964.1.
- H+ [extracellular space] ⇌ H+ [periplasm]. Proton transport via diffusion (extracellular to periplasm), encoded by WP_006994964.1.
- Hypoxanthine [extracellular space] ⇌ Hypoxanthine [periplasm]. Hypoxanthine transport via diffusion (extracellular to periplasm), encoded by WP_006994964.1.
- L-Isoleucine [extracellular space] ⇌ L-Isoleucine [periplasm]. L-isoleucine transport via diffusion (extracellular to periplasm), encoded by WP_006994964.1.
- Potassium [extracellular space] ⇌ Potassium [periplasm]. Potassium transport via diffusion (extracellular to periplasm), encoded by WP_006994964.1.
- L-Leucine [extracellular space] ⇌ L-Leucine [periplasm]. L-leucine transport via diffusion (extracellular to periplasm), encoded by WP_006994964.1.
- L-Lysine [extracellular space] ⇌ L-Lysine [periplasm]. L-lysine transport via diffusion (extracellular to periplasm), encoded by WP_006994964.1.
- Methanol [extracellular space] ⇌ Methanol [periplasm]. Methanol transport via diffusion (extracellular to periplasm), encoded by WP_006994964.1.
- Magnesium [extracellular space] ⇌ Magnesium [periplasm]. Magnesium (Mg+2) transport via diffusion (extracellular to periplasm), encoded by WP_006994964.1.
- Minocycline [extracellular space] ⇌ Minocycline [periplasm]. Minocycline transport via diffusion (extracellular to periplasm), no gene assigned.
- Mn2+ [extracellular space] ⇌ Mn2+ [periplasm]. Manganese (Mn+2) transport via diffusion (extracellular to periplasm), encoded by WP_006994964.1.
- Molybdate [extracellular space] ⇌ Molybdate [periplasm]. Molybdate transport via diffusion (extracellular to periplasm), encoded by WP_006994964.1.
- Sodium [extracellular space] ⇌ Sodium [periplasm]. Sodium transport via diffusion (extracellular to periplasm), encoded by WP_006994964.1.
- Ammonium [extracellular space] ⇌ Ammonium [periplasm]. Ammonia transport via diffusion (extracellular to periplasm), encoded by WP_006994964.1 (can also be spontaneous).
- Nickel [extracellular space] ⇌ Nickel [periplasm]. Nickel transport via diffusion (extracellular to periplasm), encoded by WP_006994964.1.
- Nitrite [extracellular space] ⇌ Nitrite [periplasm]. Nitrite transport via diffusion (extracellular to periplasm), encoded by WP_006994964.1.
- Nitrate [extracellular space] ⇌ Nitrate [periplasm]. Nitrate transport via diffusion (extracellular to periplasm), encoded by WP_006994964.1.
- Octanoate (n-C8:0) [extracellular space] ⇌ Octanoate (n-C8:0) [periplasm]. Octanoate transport via diffusion (extracellular to periplasm), no gene assigned.
- Phosphate [extracellular space] ⇌ Phosphate [periplasm]. Phosphate transport via diffusion (extracellular to periplasm), encoded by WP_006994964.1.
- Propionate (n-C3:0) [extracellular space] ⇌ Propionate (n-C3:0) [periplasm]. Propionate transport via diffusion, encoded by WP_006994964.1.
- Phenylpropanoate [extracellular space] ⇌ Phenylpropanoate [periplasm]. 3-phenylpropionate transport via diffusion (extracellular to periplasm), no gene assigned.
- L-Prolinylglycine [extracellular space] ⇌ L-Prolinylglycine [periplasm]. L-Prolinylglycine transport via diffusion (extracellular to periplasm), no gene assigned.
- Pyruvate [extracellular space] ⇌ Pyruvate [periplasm]. Pyruvate transport via diffusion (extracellular to periplasm), encoded by WP_006994964.1.
- Raffinose [extracellular space] ⇌ Raffinose [periplasm]. Raffinose transport transport via diffusion extracellular to periplasm, encoded by WP_011574148.1.
- Sulfate [extracellular space] ⇌ Sulfate [periplasm]. Sulfate transport via diffusion (extracellular to periplasm), encoded by WP_006994964.1.
- Taurine [extracellular space] ⇌ Taurine [periplasm]. Taurine transport via diffusion (extracellular to periplasm), encoded by WP_006994964.1.
- Trehalose [extracellular space] ⇌ Trehalose [periplasm]. Trehalose transport via diffusion (extracellular to periplasm), no gene assigned.
- Thiosulfate [extracellular space] ⇌ Thiosulfate [periplasm]. Thiosulfate transport via diffusion (extracellular to periplasm), encoded by WP_006994964.1.
- Tetracycline [extracellular space] ⇌ Tetracycline [periplasm]. Tetracycline transport via diffusion (extracellular to periplasm), no gene assigned.
- L-Valine [extracellular space] ⇌ L-Valine [periplasm]. L-valine transport via diffusion (extracellular to periplasm), encoded by WP_006994964.1.
- Zinc [extracellular space] ⇌ Zinc [periplasm]. Zinc (Zn+2) transport via diffusion (extracellular to periplasm), encoded by WP_006994964.1.

Genes: WP_006994964.1, WP_011574148.1, WP_011575701.1, WP_011576691.1